Lipopolysaccharide biosynthesis in Pseudomonas reinekei

Class: Bacterial outer membrane biogenesis. Proteins placed by automatic annotation (unreviewed entries).

Member: 3-deoxy-8-phosphooctulonate synthase (EC 2.5.1.55). Genes: kdsA (BVK86_12680, A0A1H0L087)
  D-arabinose 5-phosphate + phosphoenolpyruvate + H2O = 3-deoxy-alpha-D-manno-2-octulosonate-8-phosphate + phosphate [RHEA:14053]
Member: Kdo2-lipid IVA acyltransferase (EC 2.3.1.241). Genes: lpxL (BVK86_24105, A0A1H0SYJ4)
  an alpha-Kdo-(2->4)-alpha-Kdo-(2->6)-lipid IVA + a fatty acyl-[ACP] = an alpha-Kdo-(2->4)-alpha-Kdo-(2->6)-(acyl)-lipid IVA + holo-[ACP] [RHEA:69396]
